Organism: Altererythrobacter ishigakiensis. Proteins placed by automatic annotation (unreviewed entries).

Member: glutathione gamma-glutamate hydrolase (EC 3.4.19.13); gamma-glutamyltransferase (EC 2.3.2.2). Genes: JN10_2455 (A0A562UMR2), JN10_0336 (A0A562UT03)
  an S-substituted glutathione + H2O = an S-substituted L-cysteinylglycine + L-glutamate [RHEA:59468]
  an N-terminal (5-L-glutamyl)-[peptide] + an alpha-amino acid = 5-L-glutamyl amino acid + an N-terminal L-alpha-aminoacyl-[peptide] [RHEA:23904]
  glutathione + H2O = L-cysteinylglycine + L-glutamate [RHEA:28807]

Pathway: glutathione metabolism (sulfur metabolism) in Altererythrobacter ishigakiensis.
